1-deoxy-D-xylulose 5-phosphate biosynthesis in Acidiferrobacter thiooxydans

Class: Metabolic intermediate biosynthesis. Proteins placed by automatic annotation (unreviewed entries).

Sub-pathway: 1-deoxy-D-xylulose 5-phosphate from D-glyceraldehyde 3-phosphate and pyruvate
Step 1 of 1: 1-deoxy-D-xylulose-5-phosphate synthase (EC 2.2.1.7). Genes: dxs (C4900_12075, A0A368HDK0)
  D-glyceraldehyde 3-phosphate + pyruvate + H(+) = 1-deoxy-D-xylulose 5-phosphate + CO2 [RHEA:12605]
